Organism: Flavobacterium omnivorum. Proteins placed by automatic annotation (unreviewed entries).

Other members. Genes: SAMN04488062_10233 (A0A1G7WUC2)

Pathway: Fe-Mo cofactor biosynthesis (cofactor biosynthesis) in Flavobacterium omnivorum.
